Organism: Flagellimonas oceani. Proteins placed by automatic annotation (unreviewed entries).

Sub-pathway: protein N(6)-(lipoyl)lysine from octanoyl-[acyl-carrier-protein]
Step 1 of 2: lipoyl(octanoyl) transferase (EC 2.3.1.181). Genes: lipB (GVT53_14295, A0A6G7J5I7)
  octanoyl-[ACP] + L-lysyl-[protein] = N(6)-octanoyl-L-lysyl-[protein] + holo-[ACP] + H(+) [RHEA:17665]
Step 2 of 2: lipoyl synthase (EC 2.8.1.8). Genes: lipA (GVT53_01355, A0A6G7IYB3)
  [[Fe-S] cluster scaffold protein carrying a second [4Fe-4S](2+) cluster] + N(6)-octanoyl-L-lysyl-[protein] + 2 oxidized [2Fe-2S]-[ferredoxin] + 2 S-adenosyl-L-methionine + 4 H(+) = [[Fe-S] cluster scaffold protein] + N(6)-[(R)-dihydrolipoyl]-L-lysyl-[protein] + 4 Fe(3+) + 2 hydrogen sulfide + 2 5'-deoxyadenosine + 2 L-methionine + 2 reduced [2Fe-2S]-[ferredoxin] [RHEA:16585]

Pathway: protein lipoylation via endogenous pathway (protein modification) in Flagellimonas oceani.
